Organism: Bacillus cereus ATCC 14579. Proteins placed by automatic annotation (unreviewed entries).

Other members. Genes: BC_0774 (Q81HN0)

Pathway: sucrose metabolism (glycan biosynthesis) in Bacillus cereus ATCC 14579.
